Organism: Homo sapiens
Evidence: text mining, prediction, high-throughput screens or automatic expansion of pathway diagrams; not curated as such by hand

Text-mined or predicted regulation:
Transcription factors without a cited paper, each regulates transcription of [this gene product]: BACH2, BHLHE22, GLYR1, RFX5 [ReMap, DoRothEA confidence D]; CEBPA [JASPAR, PAZAR, DoRothEA confidence C]; CTCF, ETS1, FOXA1, FOXP1, GATA3, HNF4A, MITF, SOX2, SPI1, TFAP2C [PAZAR, DoRothEA confidence D]; E2F4 [ARACNe-GTEx, PAZAR, DoRothEA confidence D]; EGR1 [ENCODE-proximal, PAZAR, DoRothEA confidence D]; RARA [JASPAR, ReMap, DoRothEA confidence C]

Target: NPLOC4
Identifier: Q8TAT6
Protein name: Nuclear protein localization protein 4 homolog